One subsystem of Path2Models BMID000000142265, a genome-scale metabolic model of Clostridium cf. saccharolyticum K10: 3 reactions and 1 gene.
The model assigns no subsystems; reactions are grouped by the KEGG pathway of their KEGG reaction, so a group may be only a fragment of its pathway. Arrows are two-way because the pipeline did not curate directions.

1. ATP:FMN adenylyltransferase, EC 2.7.7.2
   H(+) + ATP + flavin mononucleotide ⇌ diphosphate(3-) + FAD  (intracellular)
   Genes: CLS_08710
   KEGG R00161

2. ATP:riboflavin 5'-phosphotransferase, EC 2.7.1.26
   H(+) + flavin mononucleotide + ADP ⇌ riboflavin + ATP  (intracellular)
   Genes: CLS_08710
   KEGG R00549

3. CTP:riboflavin 5'-phosphotransferase, EC 2.7.1.161
   H(+) + CDP + flavin mononucleotide ⇌ riboflavin + CTP(3-)  (intracellular)
   Genes: CLS_08710
   KEGG R08574

Subsystem: Riboflavin metabolism